L-tryptophan biosynthesis in Streptomyces carminius

Class: Amino-acid biosynthesis. Proteins placed by automatic annotation (unreviewed entries).

Sub-pathway: L-tryptophan from chorismate
Step 1 of 5: anthranilate synthase (EC 4.1.3.27). Genes: trpE (CUT44_07260, A0A2M8M2R7)
  chorismate + L-glutamine = anthranilate + pyruvate + L-glutamate + H(+) [RHEA:21732]
Step 2 of 5: anthranilate phosphoribosyltransferase (EC 2.4.2.18). Genes: trpD (CUT44_07735, A0A2M8M2Y9)
  N-(5-phospho-beta-D-ribosyl)anthranilate + diphosphate = 5-phospho-alpha-D-ribose 1-diphosphate + anthranilate [RHEA:11768]
Step 3 of 5: phosphoribosylanthranilate isomerase (EC 5.3.1.24); 1-(5-phosphoribosyl)-5-[(5-phosphoribosylamino)methylideneamino]imidazole-4-carboxamide isomerase (EC 5.3.1.16). Genes: priA (CUT44_07305, A0A2M8M2S3)
  N-(5-phospho-beta-D-ribosyl)anthranilate = 1-(2-carboxyphenylamino)-1-deoxy-D-ribulose 5-phosphate [RHEA:21540]
  1-(5-phospho-beta-D-ribosyl)-5-[(5-phospho-beta-D-ribosylamino)methylideneamino]imidazole-4-carboxamide = 5-[(5-phospho-1-deoxy-D-ribulos-1-ylimino)methylamino]-1-(5-phospho-beta-D-ribosyl)imidazole-4-carboxamide [RHEA:15469]
Step 4 of 5: indole-3-glycerol-phosphate synthase (EC 4.1.1.48). Genes: trpC (CUT44_07245, A0A2M8M2Q9)
  1-(2-carboxyphenylamino)-1-deoxy-D-ribulose 5-phosphate + H(+) = (1S,2R)-1-C-(indol-3-yl)glycerol 3-phosphate + CO2 + H2O [RHEA:23476]
Step 5 of 5: tryptophan synthase (EC 4.2.1.20). Genes: CUT44_28495 (A0A2M8LQJ2), trpB (CUT44_07235, A0A2M8M2Q5), trpA (CUT44_07230, A0A2M8M2R6)
  (1S,2R)-1-C-(indol-3-yl)glycerol 3-phosphate + L-serine = D-glyceraldehyde 3-phosphate + L-tryptophan + H2O [RHEA:10532]
